Pathway: Measles - Mustela lutreola (European mink)
KEGG pathway mlk05162
Organism: Mustela lutreola (European mink) (Eukaryotes > Animals > Mammals > Carnivora)
The steps and any description are KEGG's general ones. This genome's genes are matched to them by orthology.
Class: Human Diseases > Infectious disease: viral

[Interactions and regulation (reference wiring, genes placed by orthology)]
- 131814615 [CD46]/131814652 [CD46]/131826622 [CD46] binds MSN.
- RIGI activates MAVS.
- MAVS activates TRAF3 and CHUK/IKBKB/IKBKG.
- TRAF3 activates the complex of IKBKE + TBK1.
- The complex of IKBKE + TBK1 activates IRF3 by phosphorylation.
- IRF3 induces expression of 131812130 [IFNA] group (131812130 [IFNA], 131812466 [IFNA], 131812513 [IFNA], 131812526 [IFNA], 131812530 [IFNA], 131812531 [IFNA], 131812533 [IFNA], 131812535 [IFNA], 131812554 [IFNA], 131812572 [IFNA], 131812581 [IFNA], 131812595 [IFNA], 131812613 [IFNA], 131812617 [IFNA], 131812618 [IFNA], 131812658 [IFNA], 131812659 [IFNA], 131812838 [IFNA]) and IFNB1.
- CHUK/IKBKB/IKBKG activates NFKBIB/NFKBIA.
- IFIH1 activates MAVS.
- NFKB1/RELA induces expression of 131812130 [IFNA] group and IFNB1.
- TLR2/TLR4 activates MYD88.
- MYD88 activates IRAK1/IRAK4.
- IRAK1/IRAK4 activates TRAF6.
- TRAF6 activates the complex of MAP3K7 + TAB2.
- The complex of MAP3K7 + TAB2 activates CHUK/IKBKB/IKBKG by phosphorylation.
- The complex of MAP3K7 + TAB2 indirectly activates MAPK8/MAPK10/MAPK9.
- MAPK8/MAPK10/MAPK9 activates JUN/FOS.
- JUN/FOS induces expression of IL1A/IL1B, IL6 and IL12A/IL12B.
- TLR7/131824000 [TLR9] activates MYD88.
- IRAK1/IRAK4 activates IRF7.
- IRF7 induces expression of 131812130 [IFNA] group and IFNB1.
- IFNB1 group (IFNB1, 131812130 [IFNA], 131812466 [IFNA], 131812513 [IFNA], 131812526 [IFNA], 131812530 [IFNA], 131812531 [IFNA], 131812533 [IFNA], 131812535 [IFNA], 131812554 [IFNA], 131812572 [IFNA], 131812581 [IFNA], 131812595 [IFNA], 131812613 [IFNA], 131812617 [IFNA], 131812618 [IFNA], 131812658 [IFNA], 131812659 [IFNA], 131812838 [IFNA]) activates IFNAR1.
- IFNAR1 binds JAK1/TYK2.
- JAK1/TYK2 activates STAT1/STAT2 by phosphorylation.
- STAT1/STAT2 binds IRF9.
- IRF9 induces expression of OAS1/131811001 [OAS], ADAR, MX2/MX1 and EIF2AK2.
- RACK1/131811417 [RACK1]/131826991 [RACK1] binds IFNAR1 and STAT1/STAT2.
- TNFAIP3 inhibits TRAF6.
- NFKB1/RELA induces expression of IL1A/IL1B, IL6 and IL12A/IL12B.
- EIF2AK2 phosphorylates EIF2S1.
- FASLG activates FAS.
- FAS activates FADD.
- FADD activates CASP8.
- CASP8 activates CASP3 and BID.
- BID activates BAX and BAK1.
- RCHY1 inhibits TP53 by ubiquitination.
- TP73 induces expression of BBC3.
- TRADD activates FADD.
- BAD inhibits BCL2 and BCL2L1.
- BCL2 inhibits BAX and BAK1.
- 131829521 [CYC]/131833963 [CYC]/131834139 [CYC] activates CASP9.
- CASP9 activates CASP3.
- APAF1 activates CASP9.
- CDKN1B inhibits the complex of CCND1 group (CCND1, CCND2, CCND3, CCNE1, CCNE2) + CDK4/CDK6/CDK2.
- IL2 activates IL2RA/IL2RB/IL2RG.
- IL2RA/IL2RB/IL2RG binds JAK1/JAK3.
- JAK1/JAK3 activates STAT3/STAT5A/131815766 [STAT5B] by phosphorylation.
- CD28 indirectly activates PIK3R3 group (PIK3R3, PIK3R2, PIK3R1, PIK3CD, PIK3CB, PIK3CA).
- PIK3R3 group activates Phosphatidylinositol-3,4,5-trisphosphate.
- Phosphatidylinositol-3,4,5-trisphosphate activates AKT3/AKT2/AKT1.
- AKT3/AKT2/AKT1 inhibits GSK3B by phosphorylation.
- CBLB inhibits PIK3R3 group by ubiquitination.
- SLAMF1 inhibits and represses expression of IL12A/IL12B.
- 131814734 [FCGR2B] inhibits and represses expression of IL12A/IL12B.

[Genes]
- PIK3CD (131809015): phosphatidylinositol 4,5-bisphosphate 3-kinase catalytic subunit delta isoform isoform X1 [K00922; EC 2.7.1.153]
- PIK3CB (131824589): phosphatidylinositol 4,5-bisphosphate 3-kinase catalytic subunit beta isoform isoform X1 [K00922; EC 2.7.1.153]
- PIK3CA (131824847): phosphatidylinositol 4,5-bisphosphate 3-kinase catalytic subunit alpha isoform [K00922; EC 2.7.1.153]
- APAF1 (131839300): apoptotic protease-activating factor 1 isoform X1 [K02084]
- CDK4 (131838541): cyclin-dependent kinase 4 isoform X1 [K02089; EC 2.7.11.22]
- CDK6 (131829369): cyclin-dependent kinase 6 [K02091; EC 2.7.11.22]
- BAD (131814653): bcl2-associated agonist of cell death [K02158]
- BAX (131817775): apoptosis regulator BAX [K02159]
- BCL2 (131811845): apoptosis regulator Bcl-2 isoform X1 [K02161]
- CASP3 (131820467): caspase-3 [K02187; EC 3.4.22.56]
- CDK2 (131838622): cyclin-dependent kinase 2 isoform X1 [K02206; EC 2.7.11.22]
- FADD (131817074): FAS-associated death domain protein isoform X1 [K02373]
- NFKB1 (131829855): nuclear factor NF-kappa-B p105 subunit isoform X1 [K02580]
- NFKBIB (131817751): NF-kappa-B inhibitor beta isoform X1 [K02581]
- PIK3R3 (131810162): phosphatidylinositol 3-kinase regulatory subunit gamma isoform X1 [K02649]
- PIK3R2 (131823754): phosphatidylinositol 3-kinase regulatory subunit beta [K02649]
- PIK3R1 (131832309): phosphatidylinositol 3-kinase regulatory subunit alpha isoform X1 [K02649]
- GSK3B (131825080): glycogen synthase kinase-3 beta isoform X1 [K03083; EC 2.7.11.26]
- CSNK2A1 (131807911): casein kinase II subunit alpha isoform X1 [K03097; EC 2.7.11.1]
- CSNK2A2 (131817837): casein kinase II subunit alpha' isoform X1 [K03097; EC 2.7.11.1]
- 131839707: casein kinase II subunit alpha [K03097; EC 2.7.11.1]
- CSNK2B (131834360): casein kinase II subunit beta isoform X1 [K03115]
- TRADD (131817910): tumor necrosis factor receptor type 1-associated DEATH domain protein isoform X1 [K03171]
- TRAF3 (131837014): TNF receptor-associated factor 3 isoform X1 [K03174]
- TRAF6 (131811444): TNF receptor-associated factor 6 [K03175; EC 2.3.2.27]
- EIF2S1 (131836705): eukaryotic translation initiation factor 2 subunit 1 [K03237]
- EIF3H (131826476): eukaryotic translation initiation factor 3 subunit H [K03247]
- 131832001: heat shock cognate 71 kDa protein-like [K03283]
- 131833881: heat shock cognate 71 kDa protein-like [K03283]
- 131834338: heat shock 70 kDa protein 1-like [K03283]
- 131834339: heat shock 70 kDa protein 1 [K03283]
- 131834340: heat shock 70 kDa protein 1-like [K03283]
- HSPA8 (131837691): heat shock cognate 71 kDa protein [K03283]
- 131814615: membrane cofactor protein-like isoform X1 [K04007]
- 131814652: membrane cofactor protein-like isoform X1 [K04007]
- 131826622: LOW QUALITY PROTEIN: membrane cofactor protein-like [K04007]
- FOS (131836857): protein c-Fos [K04379]
- IL1A (131840430): interleukin-1 alpha [K04383]
- FASLG (131814928): tumor necrosis factor ligand superfamily member 6 [K04389]
- FAS (131830067): tumor necrosis factor receptor superfamily member 6 [K04390]
- CASP8 (131827572): caspase-8 isoform X1 [K04398; EC 3.4.22.61]
- CASP9 (131809520): caspase-9 isoform X1 [K04399; EC 3.4.22.62]
- TAB2 (131833695): TGF-beta-activated kinase 1 and MAP3K7-binding protein 2 isoform X1 [K04404]
- MAP3K7 (131833596): mitogen-activated protein kinase kinase kinase 7 isoform X1 [K04427; EC 2.7.11.25]
- MAPK8 (131828723): mitogen-activated protein kinase 8 isoform X1 [K04440; EC 2.7.11.24]
- MAPK10 (131831160): mitogen-activated protein kinase 10 isoform X1 [K04440; EC 2.7.11.24]
- MAPK9 (131832665): mitogen-activated protein kinase 9 isoform X1 [K04440; EC 2.7.11.24]
- JUN (131809019): transcription factor Jun [K04448]
- TP53 (131815809): cellular tumor antigen p53 isoform X1 [K04451]
- AKT3 (131815063): RAC-gamma serine/threonine-protein kinase isoform X1 [K04456; EC 2.7.11.1]
- AKT2 (131817507): RAC-beta serine/threonine-protein kinase isoform X1 [K04456; EC 2.7.11.1]
- AKT1 (131837056): RAC-alpha serine/threonine-protein kinase [K04456; EC 2.7.11.1]
- CHUK (131828549): inhibitor of nuclear factor kappa-B kinase subunit alpha isoform X1 [K04467; EC 2.7.11.10]
- CCND1 (131817001): G1/S-specific cyclin-D1 [K04503]
- IL1B (131840429): interleukin-1 beta [K04519]
- BCL2L1 (131807889): bcl-2-like protein 1 isoform X1 [K04570]
- STAT3 (131816590): signal transducer and activator of transcription 3 isoform X1 [K04692]
- IRF9 (131836390): interferon regulatory factor 9 [K04693]
- BID (131838342): BH3-interacting domain death agonist [K04726]
- MYD88 (131824370): myeloid differentiation primary response protein MyD88 isoform X1 [K04729]
- IRAK1 (131820794): interleukin-1 receptor-associated kinase 1 isoform X1 [K04730; EC 2.7.11.1]
- IRAK4 (131838863): interleukin-1 receptor-associated kinase 4 isoform X1 [K04733; EC 2.7.11.1]
- NFKBIA (131836470): NF-kappa-B inhibitor alpha [K04734]
- RELA (131815578): transcription factor p65 [K04735]
- IL2RA (131838068): interleukin-2 receptor subunit alpha isoform X1 [K05068]
- IL2RB (131839436): interleukin-2 receptor subunit beta isoform X1 [K05069]
- IL2RG (131821377): cytokine receptor common subunit gamma [K05070]
- IFNAR1 (131825324): interferon alpha/beta receptor 1 [K05130]
- TLR7 (131820747): toll-like receptor 7 [K05404]
- IL6 (131829493): interleukin-6 [K05405]
- IL12A (131824928): interleukin-12 subunit alpha [K05406]
- TBK1 (131839098): serine/threonine-protein kinase TBK1 isoform X1 [K05410; EC 2.7.11.10]
- IRF3 (131817460): interferon regulatory factor 3 [K05411]
- 131812130: interferon alpha-1/2-like [K05414]
- 131812466: interferon alpha-1/2-like [K05414]
- 131812513: interferon alpha-1/2-like [K05414]
- 131812526: interferon alpha-14-like [K05414]
- 131812530: interferon alpha-1/2-like [K05414]
- 131812531: interferon alpha-1/2-like [K05414]
- 131812533: interferon alpha-1/2-like [K05414]
- 131812535: interferon alpha-1/2-like [K05414]
- 131812554: interferon alpha-3-like [K05414]
- 131812572: interferon alpha-1/2-like [K05414]
- 131812581: interferon alpha-1/2-like [K05414]
- 131812595: interferon alpha-1/2-like [K05414]
- 131812613: interferon alpha-1/2-like [K05414]
- 131812617: interferon alpha-1/2-like [K05414]
- 131812618: interferon alpha-1/2-like [K05414]
- 131812658: interferon alpha-1/2-like [K05414]
- 131812659: interferon alpha-1/2-like [K05414]
- 131812838: interferon alpha-1/2-like [K05414]
- IFNB1 (131813182): interferon beta [K05415]
- IL12B (131831849): interleukin-12 subunit beta isoform X1 [K05425]
- IL2 (131828386): interleukin-2 [K05429]
- MSN (131820827): moesin [K05763]
- 131836621: T-cell surface glycoprotein CD3 delta chain [K06450]
- 131836598: T-cell surface glycoprotein CD3 epsilon chain isoform X1 [K06451]
- 131836608: T-cell surface glycoprotein CD3 gamma chain [K06452]
- CD28 (131827543): CD28 antigen [K06470]
- SLAMF1 (131814830): signaling lymphocytic activation molecule family member 1 [K06536]
- CD209 (131823434): CD209 antigen isoform X1 [K06563]
- CDKN1B (131839026): cyclin-dependent kinase inhibitor 1B [K06624]
- CCNE1 (131818272): G1/S-specific cyclin-E1 isoform X1 [K06626]
- CCNE2 (131826589): G1/S-specific cyclin-E2 [K06626]
- IKBKB (131820342): inhibitor of nuclear factor kappa-B kinase subunit beta isoform X1 [K07209; EC 2.7.11.10]
- IKBKG (131822182): NF-kappa-B essential modulator isoform X1 [K07210]
- IKBKE (131814541): inhibitor of nuclear factor kappa-B kinase subunit epsilon [K07211; EC 2.7.11.10]
- RAB9A (131821791): Ras-related protein Rab-9A [K07899]
- RAB9B (131821873): Ras-related protein Rab-9B [K07900]
- 131829521: cytochrome c [K08738]
- 131833963: cytochrome c [K08738]
- 131834139: cytochrome c [K08738]
- IRF7 (131818289): interferon regulatory factor 7 isoform X1 [K09447]
- BBC3 (131818362): bcl-2-binding component 3 [K10132]
- RCHY1 (131823028): RING finger and CHY zinc finger domain-containing protein 1 isoform X1 [K10144; EC 2.3.2.27]
- TP73 (131810450): tumor protein p73 [K10148]
- CCND2 (131838412): G1/S-specific cyclin-D2 [K10151]
- CCND3 (131833967): G1/S-specific cyclin-D3 isoform X1 [K10152]
- TLR2 (131831467): toll-like receptor 2 [K10159]
- TLR4 (131812598): toll-like receptor 4 isoform X1 [K10160]
- 131824000: toll-like receptor 9 isoform X1 [K10161]
- JAK1 (131809752): tyrosine-protein kinase JAK1 isoform X1 [K11217; EC 2.7.10.2]
- JAK3 (131823743): tyrosine-protein kinase JAK3 isoform X1 [K11218; EC 2.7.10.2]
- TYK2 (131823516): non-receptor tyrosine-protein kinase TYK2 isoform X1 [K11219; EC 2.7.10.2]
- STAT1 (131827656): signal transducer and activator of transcription 1-alpha/beta isoform X1 [K11220]
- STAT2 (131838598): signal transducer and activator of transcription 2 isoform X1 [K11221]
- STAT5A (131816588): signal transducer and activator of transcription 5A [K11223]
- 131815766: signal transducer and activator of transcription 5B isoform X1 [K11224]
- TNFAIP3 (131833753): tumor necrosis factor alpha-induced protein 3 isoform X1 [K11859; EC 3.4.19.12]
- 131814734: low affinity immunoglobulin gamma Fc region receptor II-like isoform X1 [K12560]
- RIGI (131812515): ATP-dependent RNA helicase DDX58 [K12646; EC 5.6.2.6]
- IFIH1 (131827162): interferon-induced helicase C domain-containing protein 1 [K12647; EC 5.6.2.6]
- MAVS (131807997): mitochondrial antiviral-signaling protein [K12648]
- ADAR (131815090): double-stranded RNA-specific adenosine deaminase [K12968; EC 3.5.4.37]
- BAK1 (131834235): bcl-2 homologous antagonist/killer isoform X1 [K14021]
- 131811001: 2'-5'-oligoadenylate synthetase [K14216; EC 2.7.7.84]
- OAS1 (131811191): 2'-5'-oligoadenylate synthetase [K14216; EC 2.7.7.84]
- 131811417: small ribosomal subunit protein RACK1-like [K14753]
- 131826991: LOW QUALITY PROTEIN: small ribosomal subunit protein RACK1-like [K14753]
- RACK1 (131832678): small ribosomal subunit protein RACK1 [K14753]
- MX2 (131825389): interferon-induced GTP-binding protein Mx [K14754]
- MX1 (131825394): interferon-induced GTP-binding protein Mx [K14754]
- EIF2AK2 (131840546): eukaryotic translation initiation factor 2-alpha kinase 2 [K16195; EC 2.7.11.1]
- CBLB (131825173): E3 ubiquitin-protein ligase CBL-B isoform X1 [K22517; EC 2.3.2.27]
